Riboflavin biosynthesis in Candidatus Electrothrix communis

Class: Cofactor biosynthesis. Proteins placed by automatic annotation (unreviewed entries).

Sub-pathway: riboflavin from 2-hydroxy-3-oxobutyl phosphate and 5-amino-6-(D-ribitylamino)uracil
Step 1 of 2: 6,7-dimethyl-8-ribityllumazine synthase (EC 2.5.1.78). Genes: ribH (VT98_11361, A0A444J660)
  (2S)-2-hydroxy-3-oxobutyl phosphate + 5-amino-6-(D-ribitylamino)uracil = 6,7-dimethyl-8-(1-D-ribityl)lumazine + phosphate + 2 H2O + H(+) [RHEA:26152]
